Pathway: Valine, leucine and isoleucine degradation - Candidatus Francisella endociliophora
KEGG pathway frf00280
Organism: Candidatus Francisella endociliophora (Prokaryotes > Bacteria > other Gammaproteobacteria > Francisella)
Genes are placed on KEGG's reference pathway by orthology. The organism may not use every step.
Only part of this genome's gene assignments is listed here.
Class: Metabolism > Amino acid metabolism

## Reactions
2-Methylacetoacetyl-CoA => Propanoyl-CoA + Acetyl-CoA. Propanoyl-CoA + Acetyl-CoA <=> CoA + 2-Methylacetoacetyl-CoA (R00927, EC 2.3.1.16). Catalysed by acetyl-CoA acyltransferase: LO80_08450.
Acetyl-CoA <=> Acetoacetyl-CoA. 2 Acetyl-CoA <=> CoA + Acetoacetyl-CoA (R00238, EC 2.3.1.16). Catalysed by acetyl-CoA acyltransferase: LO80_08450.
